# Vesicle trafficking > post-Golgi trafficking > clathrin coated vesicle (CCV) machinery > AP-3 cargo adaptor complex > medium subunit mu (AP3M)

Organism: Eucalyptus grandis
Source: MapMan bin assignment (PLAZA 5.0)

Genes assigned to this bin (1):
- LOC104414687 (AP-3 complex subunit mu)

Identifier: 22.3.1.4.3
Parent bin: Vesicle trafficking > post-Golgi trafficking > clathrin coated vesicle (CCV) machinery > AP-3 cargo adaptor complex
